EMBL GEMs Chryseobacterium aquaticum KCTC 12483: Exchange and demand reactions
Organism: Chryseobacterium aquaticum KCTC 12483
163 reactions.

Boundary reactions, extracellular space, both ways: (S)-Propane-1,2-diol; D-Glucose; H2O; 1,4-alpha-D-glucan; H+; 2-Phosphoglycolate; L-Leucine; 3-Oxoadipate; 4-Aminobenzoate; 4-Hydroxybenzaldehyde; 4-Hydroxy-benzyl alcohol; Chloride; 5-Methylthio-D-ribose; L-Arabinose; L Arabinitol; Acetaldehyde; Acetate; Phosphate; R Acetoin; Adenosine; Inosine; Ammonium; 2-Oxoglutarate; L-Malate; D-Alanyl-D-alanine; L-Cysteine; D-Alanine; L-Glutamine; L-Threonine; L-Arginine; Cys-Gly; Maltose; Amylose (n=300 repeat units, alpha-1,4-glc); N-Acetyl-D-glucosamine(anhydrous)N-Acetylmuramic acid; D Arabinose; Fe3+; L-Lysine; Ornithine; L-Aspartate; Arsenite; Arsenate; Potassium; L-Proline; Cellobiose; Methanol; Butanol; Butyrate (n-C4:0); Benzoate; Calcium; Citrate; Magnesium; Mn2+; Co2+; Zinc; Succinate; Formate; Oxalate; CO2; Coenzyme A; Core oligosaccharide lipid A; Cu2+; Cu+; O2; L-Glutamate; Cytidine; Diacetyl; Deoxyadenosine; Deoxyinosine; Deoxycytidine; Deoxyguanosine; Deoxyribose; Deoxyuridine; Phosphoethanolamine KDO(2)-lipid (A); D-Galacturonate; Ethanolamine; Ethanol; H2; Fe2+; D-Fructose; L-Fucose; Fumarate; D-Glucose 1-phosphate; Sn-Glycero-3-phosphoethanolamine; Alpha-D-Galactose 1-phosphate; D-Galactose; Galactitol; Reduced glutathione; D-Gluconate; D-Glucuronate; Beta-1,3/1,4-glucan (Barley, n=6, Glc beta1->3,4 Glc); Beta-1,3/1,4-glucan (Barley, n=4, Glc beta1->3,4 Glc); D-Glyceraldehyde; Glycine betaine; Glycogen (n=1500 repeat units) (glc alpha 1,4/6 glc); Glycerol; Guanosine; Oxidized glutathione; Hydrogen peroxide; Guanine; Hydrogen sulfide; Protoheme; 4-Hydroxyphenylacetate; Hypoxanthine; Taurine; Isobutyrate; L-Isoleucine; Indole; Myo-Inositol; KDO(2)-lipid IV(A); Lactose; L-alanine-L-glutamate; Laminaribiose; Laminarin (n=30 repeat units, beta -1,3 glc); D-Malate; D-Mannose 1-phosphate; Mannotetraose; Two linked disacharide pentapeptide murein units (uncrosslinked, middle of chain); Two disacharide linked murein units, pentapeptide crosslinked tetrapeptide (A2pm->D-ala) (middle of chain); Two disacharide linked murein units, pentapeptide corsslinked tripeptide (A2pm->A2pm) (middle of chain); Three linked disacharide pentapeptide murein units (uncrosslinked, middle of chain); Three disacharide linked murein units (pentapeptide crosslinked tetrapeptide (A2pm->D-ala) tetrapeptide corsslinked tetrapeptide (A2pm->D-ala)) (middle of chain); Melibiose; L-Methionine; Undecaprenyl-diphospho-N-acetylmuramoyl-(N-acetylglucosamine)-L-ala-D-glu-meso-2,6-diaminopimeloyl-D-ala-D-ala; Undecaprenyl diphosphate; NMN; Nitrite; Nitrate; Uridine; (O16 antigen)x4 core oligosaccharide lipid A; Oxaloacetate; Orotate; Phenylacetic acid; Phthiocerol dimycocerosate A (Mtb); (R)-Pantothenate; Propionate (n-C3:0); L-Prolinylglycine; Putrescine; Pyridoxine; Pyruvate; Sulfate; L-Valine; Raffinose; Spermidine; Urea; D-Ribose; L-Rhamnose; Salmochelin-S4-Fe-III; Salmochelin-S4; D-Sorbitol.

Boundary reactions, extracellular space, both ways: Shikimate; Sulfite; Sulfur; D-tartrate; Thiamin; Thymidine; Toluene; Trehalose; Thiosulfate; Undecaprenyl phosphate; Xanthosine.

Boundary reactions, cytosol, leaves the system: 5'-deoxyribose; Lipoate (protein bound).